# Toluene degradation - Mesorhizobium ciceri biovar biserrulae
KEGG pathway mci00623
Organism: Mesorhizobium ciceri biovar biserrulae (Prokaryotes > Bacteria > Alphaproteobacteria > Mesorhizobium)
Projected from a reference pathway through KEGG orthologs, so not all of it need apply to this organism.
Class: Metabolism > Xenobiotics biodegradation and metabolism

Reactions
2-Chloro-5-methylmaleylacetate => 5-Methylmaleylacetate. 2-Chloro-5-methylmaleylacetate + NADH + H+ <=> 5-Methylmaleylacetate + NAD+ + Hydrochloric acid (R09223, EC 1.3.1.32). Catalysed by maleylacetate reductase: Mesci_5348.
5-Methylmaleylacetate => 2-Methyl-3-oxoadipate. 5-Methylmaleylacetate + NADH + H+ <=> 2-Methyl-3-oxoadipate + NAD+ (R09224, EC 1.3.1.32). Catalysed by maleylacetate reductase: Mesci_5348.
